Arabinogalactan biosynthesis - Mycobacterium - Eggerthella sp. YY7918
KEGG pathway eyy00572
Organism: Eggerthella sp. YY7918 (Prokaryotes > Bacteria > Actinomycetota > Eggerthella)
Projected from a reference pathway through KEGG orthologs, so not all of it need apply to this organism.
Class: Metabolism > Glycan biosynthesis and metabolism

Just like lipoarabinomannan (map00571), arabinogalactan (AG) is a major heteropolysaccharide found on the mycobacterium cell wall. AG consists of a linear galactan chain of galactofuranosyl (Galf) residues covalently connected to peptidoglycan (PG), with branches of three similar arabinan chains comprising arabinofuranosyl (Araf) residues. The non-reducing ends of arabinans are often covalently attached to the long fatty acids of mycolic acids. Thus, the covalently linked network of PG and mycolylated AG, termed the mycolyl-arabinogalactan-peptidoglycan (mAGP) complex, forms an exceptionally robust cell wall and provides a permeability barrier to antibiotics.

Reactions:
Glycolipid 4 => Glycolipid 5. UDP-alpha-D-galactofuranose + Glycolipid 4 <=> UDP + Glycolipid 5 (R12080, EC 2.4.1.288). Catalysed by galactofuranosylgalactofuranosylrhamnosyl-N-acetylglucosaminyl-diphospho-decaprenol beta-1,5/1,6-galactofuranosyltransferase: EGYY_09290.
